# Protein biosynthesis > ribosome biogenesis > large ribosomal subunit (LSU) > LSU proteome > component RPL10

Organism: Saccharum spontaneum
Source: MapMan bin assignment (PLAZA 5.0)

Genes assigned to this bin (9):
Sspon.01G0022700-3C, Sspon.01G0022700-1A, Sspon.04G0014530-4D, Sspon.04G0014530-3C, Sspon.04G0014530-2B, Sspon.01G0022700-4D, Sspon.01G0022700-2B, Sspon.01G0058380-1D, Sspon.04G0014530-1A

Identifier: 17.1.2.1.9
Parent bin: Protein biosynthesis > ribosome biogenesis > large ribosomal subunit (LSU) > LSU proteome
